Organism: [Enterobacter] lignolyticus SCF1. Proteins placed by automatic annotation (unreviewed entries).

Sub-pathway: protein N(6)-(lipoyl)lysine from octanoyl-[acyl-carrier-protein]
Step 1 of 2: lipoyl(octanoyl) transferase (EC 2.3.1.181). Genes: lipB (Entcl_3166, E3G4L8)
  octanoyl-[ACP] + L-lysyl-[protein] = N(6)-octanoyl-L-lysyl-[protein] + holo-[ACP] + H(+) [RHEA:17665]
Step 2 of 2: lipoyl synthase (EC 2.8.1.8). Genes: lipA (Entcl_3168, E3G4M0)
  [[Fe-S] cluster scaffold protein carrying a second [4Fe-4S](2+) cluster] + N(6)-octanoyl-L-lysyl-[protein] + 2 oxidized [2Fe-2S]-[ferredoxin] + 2 S-adenosyl-L-methionine + 4 H(+) = [[Fe-S] cluster scaffold protein] + N(6)-[(R)-dihydrolipoyl]-L-lysyl-[protein] + 4 Fe(3+) + 2 hydrogen sulfide + 2 5'-deoxyadenosine + 2 L-methionine + 2 reduced [2Fe-2S]-[ferredoxin] [RHEA:16585]

Pathway: protein lipoylation via endogenous pathway (protein modification) in [Enterobacter] lignolyticus SCF1.
